# Polyketide sugar unit biosynthesis - Actinomyces capricornis
KEGG pathway acap00523
Organism: Actinomyces capricornis (Prokaryotes > Bacteria > Actinomycetota > Actinomyces)
Derived from the reference map by orthology, which does not show that the pathway is active here.
Class: Metabolism > Metabolism of terpenoids and polyketides

[dTDP-L-Rha biosynthesis, Glc-1P => dTDP-L-Rha (module M00793, complete in this genome)]
Step 1: D-Glucose 1-phosphate => dTDP-glucose. dTTP + D-Glucose 1-phosphate <=> Diphosphate + dTDP-glucose (R02328, EC 2.7.7.24). Catalysed by glucose-1-phosphate thymidylyltransferase: rmlA (MANAM107_05040).
Step 2: dTDP-glucose => dTDP-4-oxo-6-deoxy-D-glucose. dTDP-glucose <=> dTDP-4-oxo-6-deoxy-D-glucose + H2O (R06513, EC 4.2.1.46). Catalysed by dTDP-glucose 4,6-dehydratase: MANAM107_05290.
Step 3: dTDP-4-oxo-6-deoxy-D-glucose <=> dTDP-4-dehydro-beta-L-rhamnose (R06514, EC 5.1.3.13). Catalysed by dTDP-4-dehydrorhamnose 3,5-epimerase/reductase: MANAM107_05170.
Step 4: dTDP-4-dehydro-beta-L-rhamnose => dTDP-L-rhamnose. dTDP-L-rhamnose + NADP+ <=> dTDP-4-dehydro-beta-L-rhamnose + NADPH + H+ (R02777, EC 1.1.1.133). Catalysed by dTDP-4-dehydrorhamnose 3,5-epimerase/reductase: MANAM107_05170.

[Compounds on the reference map, across all species]
D-Glucose 1-phosphate; dTDP-4-dehydro-beta-L-rhamnose; dTDP-glucose; dTDP-6-deoxy-beta-L-talose; dTDP-L-rhamnose; dTDP-4-amino-4,6-dideoxy-D-glucose; dTDP-D-glucuronate; dTDP-3,4-dioxo-2,6-dideoxy-D-glucose; dTDP-D-fucose; dTDP-4-dimethylamino-4,6-dideoxy-5-C-methyl-D-allose; dTDP-4-oxo-5-C-methyl-L-rhamnose; dTDP-4-amino-4,6-dideoxy-5-C-methyl-D-allose; dTDP-4-oxo-6-deoxy-D-glucose; dTDP-3-oxo-6-deoxy-D-glucose; dTDP-3-oxo-4,6-dideoxy-D-glucose; dTDP-3-amino-3,4,6-trideoxy-D-glucose; dTDP-D-desosamine; dTDP-6-deoxy-D-allose; dTDP-3-methyl-4-oxo-2,6-dideoxy-L-allose; dTDP-L-mycarose; Maltol; dTDP-L-megosamine; dTDP-L-olivose; dTDP-L-oleandrose; dTDP-4-oxo-2,6-dideoxy-D-glucose; dTDP-3-amino-3,6-dideoxy-D-glucose; dTDP-4-oxo-6-deoxy-D-allose; dTDP-4-oxo-2,6-dideoxy-L-mannose; dTDP-4-oxo-2,6-dideoxy-D-allose; dTDP-D-mycaminose; dTDP-3-amino-2,3,6-trideoxy-4-keto-D-glucose; dTDP-5-dimethyl-L-lyxose; dTDP-3-oxo-2,6-dideoxy-D-glucose; dTDP-2,6-dideoxy-D-kanosamine; dTDP-D-angolosamine; dTDP-4-oxo-2,3,6-trideoxy-D-glucose; dTDP-4-amino-2,3,4,6-tetradeoxy-D-glucose; dTDP-D-forosamine; dTDP-3-methyl-4-oxo-2,6-dideoxy-D-glucose; dTDP-3-amino-3,6-dideoxy-alpha-D-galactopyranose; dTDP-3-dimethylamino-3,6-dideoxy-alpha-D-galactopyranose; dTDP-3-dehydro-6-deoxy-alpha-D-galactopyranose; dTDP-3-acetamido-3,6-dideoxy-alpha-D-galactopyranose; dTDP-alpha-D-fucofuranose; dTDP-3-O-methyl-4-oxo-2,6-dideoxy-L-mannose; dTDP-3-N,N-dimethylamino-2,3,6-trideoxy-4-keto-D-glucose; dTDP-3-N,N-dimethylamino-4-oxo-2,3,6-trideoxy-L-allose; dTDP-4-hydroxyamino-4,6-dideoxy-alpha-D-glucose; dTDP-4-deoxy-4-thio-alpha-D-digitoxose; dTDP-3-O-methyl-beta-L-rhamnose; dTDP-4-oxo-alpha-D-xylose; dTDP-4-oxo-2-deoxy-alpha-D-pentos-2-ene; dTDP-4-oxo-2-deoxy-beta-L-xylose; dTDP-4-amino-2,4-dideoxy-beta-L-xylose; dTDP-4-methylamino-2,4-dideoxy-beta-L-xylose; dTDP-4-ethylamino-3-O-methyl-2,4-dideoxy-L-threo-pentopyranose; dTDP-3-methyl-4-oxo-alpha-D-ribopyranose; dTDP-madurosamine

[Modules complete in this genome]
- dTDP-L-Rha biosynthesis, Glc-1P => dTDP-L-Rha (M00793)

[Related pathways]
- Novobiocin biosynthesis; Amino sugar and nucleotide sugar metabolism; Streptomycin biosynthesis
